Corynebacterium ulcerans NCTC10285

Carbohydrate-active enzymes of this genome, by CAZy family (locus or protein name [GenBank protein]).
Taxonomy ID: 65058
Lineage: cellular organisms; Bacteria; Bacillati; Actinomycetota; Actinomycetes; Mycobacteriales; Corynebacteriaceae; Corynebacterium
Glycoside Hydrolases (GH) in 14 proteins; GlycosylTransferases (GT) in 29 proteins; Polysaccharide Lyases (PL) in 1 proteins; Carbohydrate Esterases (CE) in 6 proteins; Carbohydrate-Binding Modules (CBM) in 2 proteins

GH3 (1): NCTC10285_02536 (NagZ) [VEG06981.1]
GH13 (2): NCTC10285_01301 (GlgE) [VEG05788.1]; NCTC10285_00768 (TreS) [VEG05266.1]
GH25 (1): NCTC10285_01315 (AcM) [VEG05802.1]
GH32 (2): NCTC10285_01208 (Scrb_2) [VEG05696.1]; NCTC10285_00621 (Scrb_1) [VEG05119.1]
GH76 (1): NCTC10285_02488 [VEG06934.1]
GH77 (1): NCTC10285_02128 (MalQ) [VEG06591.1]
GH183 (1): NCTC10285_01613 [VEG06091.1]
GHnc (3): NCTC10285_01118 (LpqU) [VEG05608.1]; NCTC10285_00974 (RpfA) [VEG05466.1]; NCTC10285_00990 [VEG05482.1]
GT2 (5): NCTC10285_00314 (Glft1) [VEG04825.1]; NCTC10285_00029 (GlfT) [VEG04546.1]; NCTC10285_01504 (Ppm2) [VEG05987.1]; NCTC10285_00875 (WbbL) [VEG05373.1]; NCTC10285_02061 [VEG06525.1]
GT4 (9): NCTC10285_01085 (SqdX) [VEG05576.1]; NCTC10285_02096 [VEG06559.1]; NCTC10285_01964 (Pimb') [VEG06431.1]; NCTC10285_00007 [VEG04524.1]; NCTC10285_02063 [VEG06527.1]; NCTC10285_01671 (PimA) [VEG06148.1]; NCTC10285_01209 (GlgA) [VEG05697.1]; NCTC10285_00507 (MshA) [VEG05010.1]; NCTC10285_00567 (PimB) [VEG05070.1]
GT4+GT4 (1): NCTC10285_02058 [VEG06522.1]
GT20 (1): NCTC10285_02380 (OtsA) [VEG06826.1]
GT28 (1): NCTC10285_01941 (MurG) [VEG06409.1]
GT35 (1): NCTC10285_01883 (GlgP) [VEG06351.1]
GT39 (1): NCTC10285_01064 [VEG05555.1]
GT51 (2): NCTC10285_00406 (Pbp1B) [VEG04910.1]; NCTC10285_00100 (Pbp1A) [VEG04614.1]
GT53 (1): NCTC10285_00305 (EmbC) [VEG04816.1]
GT81 (1): NCTC10285_01204 (CrtQ) [VEG05692.1]
GT85 (1): NCTC10285_00306 (AftA) [VEG04817.1]
GT87 (2): NCTC10285_01350 [VEG05837.1]; NCTC10285_02458 (PimE) [VEG06904.1]
GT89 (1): NCTC10285_00026 (AftB) [VEG04543.1]
GT119 (2): NCTC10285_01942 (FtsW) [VEG06410.1]; NCTC10285_00255 (RodA) [VEG04767.1]
PLnc (1): NCTC10285_02057 [VEG06521.1]
CE1 (2): NCTC10285_00025 (CmtB) [VEG04542.1]; NCTC10285_00024 (CmtC) [VEG04541.1]
CE4 (1): NCTC10285_00231 (PdaA) [VEG04743.1]
CE9 (1): NCTC10285_00463 (NagA) [VEG04966.1]
CE14 (2): NCTC10285_01188 (MshB) [VEG05676.1]; NCTC10285_01132 (McA) [VEG05621.1]
CBM48+GH13 (2): NCTC10285_01902 (Glgx_1) [VEG06370.1]; NCTC10285_01300 (GlgB) [VEG05787.1]